One subsystem of AGORA2 Bacteroides graminisolvens DSM 19988, a genome-scale metabolic model of Bacteroides graminisolvens DSM 19988, version 2.01: 8 reactions and 11 genes.

- D-Glutamate <-> L-glutamate in the cytosol. glutamate racemase (EC 5.1.1.3), encoded by g.207058.CDS.643 or g.207058.CDS.1228.
- ATP + L-glutamate + Ammonium -> ADP + L-glutamine + H+ + phosphate in the cytosol. Glutamine Synthetase (EC 6.3.1.2), encoded by g.207058.CDS.1675 or g.207058.CDS.150.
- L-glutamine + H2O -> L-glutamate + Ammonium in the cytosol. glutaminase (EC 1.4.1.13, 1.4.7.1, 3.5.1.2, 3.5.1.38, 4.3.3.6, 6.3.4.2, 6.3.5.2, 6.3.5.4, 6.3.5.5), encoded by g.207058.CDS.2743.
- L-glutamate + H2O + NAD+ -> 2-Oxoglutarate + H+ + NADH + Ammonium in the cytosol. glutamate dehydrogenase (NAD) (EC 1.4.1.4), encoded by g.207058.CDS.2867 or g.207058.CDS.2080.
- L-glutamate + H2O + NADP+ <-> 2-Oxoglutarate + H+ + NADPH + Ammonium in the cytosol. glutamate dehydrogenase (NADP) (EC 1.4.1.4), encoded by g.207058.CDS.2080.
- 2 L-glutamate + NADP+ <-> 2-Oxoglutarate + L-glutamine + H+ + NADPH in the cytosol. L-Glutamate:NADP+ oxidoreductase (transaminating) (EC 1.4.1.13), encoded by (g.207058.CDS.1740 or g.207058.CDS.709) and g.207058.CDS.1522.
- 1-Pyrroline-5-carboxylate + 2 H2O + NAD+ -> L-glutamate + H+ + NADH in the cytosol. 1-pyrroline-5-carboxylate dehydrogenase (EC 1.5.1.12), encoded by g.207058.CDS.1736.
- L-Glutamate 5-semialdehyde + H2O + NAD+ -> L-glutamate + 2 H+ + NADH in the cytosol. 1-pyrroline-5-carboxylate dehydrogenase (EC 1.5.1.12), encoded by g.207058.CDS.1736.

Genes: g.207058.CDS.1675, g.207058.CDS.150, g.207058.CDS.2867, g.207058.CDS.2080, g.207058.CDS.2743, g.207058.CDS.1740, g.207058.CDS.709, g.207058.CDS.1522, g.207058.CDS.643, g.207058.CDS.1228, g.207058.CDS.1736

Subsystem: Glutamate metabolism